Pathway: O-Antigen nucleotide sugar biosynthesis - Paenibacillus glycanilyticus DQ-1
KEGG pathway pgly00541
Organism: Paenibacillus glycanilyticus DQ-1
Projected from a reference pathway through KEGG orthologs, so not all of it need apply to this organism.
Only part of this genome's gene assignments is listed here.
Class: Metabolism > Glycan biosynthesis and metabolism

Reactions
  D-Glucose 1-phosphate <=> CDP-glucose. CTP + D-Glucose 1-phosphate <=> Diphosphate + CDP-glucose (R00956, EC 2.7.7.33). Catalysed by glucose-1-phosphate cytidylyltransferase: rfbF (ACR9FF_18820).
  GDP-mannose => GDP-4-dehydro-6-deoxy-D-mannose. GDP-mannose <=> GDP-4-dehydro-6-deoxy-D-mannose + H2O (R00888, EC 4.2.1.47). Catalysed by GDPmannose 4,6-dehydratase: gmd (ACR9FF_02305), gmd (ACR9FF_17505).
  D-Glucose 1-phosphate <=> UDP-glucose. UTP + D-Glucose 1-phosphate <=> Diphosphate + UDP-glucose (R00289, EC 2.7.7.9). Catalysed by UTP--glucose-1-phosphate uridylyltransferase: galU (ACR9FF_02120).
  N-Acetyl-alpha-D-glucosamine 1-phosphate => UDP-N-acetyl-alpha-D-glucosamine. UTP + N-Acetyl-alpha-D-glucosamine 1-phosphate <=> Diphosphate + UDP-N-acetyl-alpha-D-glucosamine (R00416, EC 2.7.7.23). Catalysed by bifunctional UDP-N-acetylglucosamine pyrophosphorylase / glucosamine-1-phosphate N-acetyltransferase: glmU (ACR9FF_00195).

Modules complete in this genome
  GDP-D-Rha biosynthesis, GDP-Man => GDP-D-Rha (M01018)
